Efferocytosis - Helicobacter pullorum
KEGG pathway hpul04148
Organism: Helicobacter pullorum (Prokaryotes > Bacteria > Campylobacterota > Helicobacter)
Genes are placed on KEGG's reference pathway by orthology. The organism may not use every step.
Only part of this genome's gene assignments is listed here.
Class: Cellular Processes > Transport and catabolism

## Genes
fbcF (NCTC13154_00390): ubiquinol-cytochrome c reductase iron-sulfur subunit [K00411; EC 7.1.1.8]
rocF (NCTC13154_00082): arginase [K01476; EC 3.5.3.1]
